Disease: Cardiac Conduction Defect, Nonspecific
Species: Mus musculus
Database: Rat Genome Database disease ontology annotations
Identifier: DOID:9000060
Parent terms: is a Cardiac Conduction Defect
Evidence codes: ISO sequence orthology

Genes annotated directly (3):
- Myh6 (myosin, heavy polypeptide 6, cardiac muscle, alpha): ISO from ClinVar PMID:25741868
- Scn1b (sodium channel, voltage-gated, type I, beta): ISO from ClinVar
- Scn5a (sodium channel, voltage-gated, type V, alpha): ISO from ClinVar PMID:11748104
